Cell cycle organisation > DNA replication > elongation > DNA polymerase delta complex > component POLD2
Anthoceros agrestis, MapMan bin assignment (PLAZA 5.0)

Identifier: 13.2.3.2.2
Parent bin: Cell cycle organisation > DNA replication > elongation > DNA polymerase delta complex

Genes assigned to this bin (1):
- AagrBONN_evm.TU.Sc2ySwM_362.678
